SBNO1: predicted functional interactions
Reactome functional interaction network. Organism: Homo sapiens.

SBNO1 has a predicted functional interaction (classifier score) with GON4L (0.88).